Threonine biosynthesis in Candidatus Portiera aleyrodidarum BT-QVLC

Genome GCF_000298385.1 (Gammaproteobacteria); 2 of 3 orthologous groups present.

- SrkA, Homoserine kinase (COG2334; EC 2.7.1.39): PAQ_RS01380 (WP_014943285.1, 314 aa)
- ThrC, Threonine synthase (COG0498; EC 4.2.3.1): PAQ_RS01470 (WP_014895173.1, 461 aa)
Not found in this genome: ThrB (COG0083)
